Pathway: Pathways in cancer - Dasypus novemcinctus (nine-banded armadillo) (part 1 of 2)
KEGG pathway dnm05200
Organism: Dasypus novemcinctus (nine-banded armadillo) (Eukaryotes > Animals > Mammals > other Eutheria)
Derived from the reference map by orthology, which does not show that the pathway is active here.
Class: Human Diseases > Cancer: overview

Interactions and regulation (reference wiring, genes placed by orthology)
  Key: -> activation, -| inhibition, => induced expression, =| repressed expression, --- binding, -+- dissociation, ..> indirect effect, -/- lost interaction, ... state change.
  Testosterone -> AR
  Dihydrotestosterone -> AR
  the complex of AR + HSP90AA1/HSP90B1 -> AR
  Progesterone/Flutamide/Estradiol-17beta -> AR
  Cholesterol --- SHH
  SHH -| PTCH1
  PTCH1 -| SMO
  SMO -> SUFU
  SUFU -/- GLI1/GLI2/GLI3
  GLI1/GLI2/GLI3 => BMP2/BMP4; GLI1; WNT1 group (WNT1, WNT2, WNT2B, WNT3, WNT3A, WNT4, WNT5A, WNT5B, WNT6, WNT7A, WNT8A, WNT8B, WNT9A, WNT9B, WNT10B, WNT10A, WNT11, WNT16); HHIP; PTCH1/PTCH2
  JAG1/JAG2 -> NOTCH1/NOTCH2/NOTCH4
  NOTCH1/NOTCH2/NOTCH4 => ERBB2; HES1/HES5; HEY2/HEYL/HEY1; FLT4
  DLL4/DLL1/DLL3 -> NOTCH1/NOTCH2/NOTCH4
  Fumarate -| EGLN2/EGLN3/101438279 [EGLN]
  EGLN2/EGLN3/101438279 [EGLN] -/- HIF1A/EPAS1
  HIF1A/EPAS1 => SLC2A1; VEGFA group (VEGFA, PGF, VEGFC, VEGFD); PDGFB; TGFB1/TGFB2/TGFB3; TGFA
  HIF1A/EPAS1 --- ARNT/ARNT2; CREBBP/EP300
  the complex of ELOB + ELOC + CUL2 + RBX1 -/- HIF1A/EPAS1
  Acrolein -| KEAP1
  KEAP1 -| NFE2L2
  NFE2L2 => HMOX1; NQO1; MGST1 group (MGST1, MGST2, MGST3, GSTO1, GSTO2, GSTM3, GSTT2B, 101430257 [GST], 101430967 [GST], 101432311 [GST], 101437898 [GST], 101438498 [GST], 101440630 [GST], 101441352 [GST], 101442377 [GST], 101443282 [GST], 101443718 [GST], 101443729 [GST], 101436889 [GSTP], 101437314 [GSTP]); TXNRD3/TXNRD2/TXNRD1
  4-Hydroxynonenal -| KEAP1
  Superoxide -| KEAP1
  Hydrogen peroxide -| KEAP1
  Hydroperoxyl radical -| KEAP1
  Hydroxyl radical -| KEAP1
  FASLG -> FAS
  FAS -> FADD
  FADD -> CASP8
  CASP8 -> BID
  BID ..> CYCS group (CYCS, 101413908 [CYC], 101416149 [CYC], 101433110 [CYC], 101442884 [CYC], 111759729 [CYC], 111763660 [CYC], 111764560 [CYC])
  CYCS group -> CASP9
  CYCS group --- APAF1
  CASP9 -> CASP3/CASP7
  TGFB1/TGFB2/TGFB3 -> the complex of TGFBR1 + TGFBR2
  the complex of TGFBR1 + TGFBR2 -/- SMAD2/SMAD3
  SMAD2/SMAD3 --- SMAD4
  CASP3 -> 101422377 [DCC]
  101422377 [DCC] -/- the complex of CASP9 + APPL1
  the complex of CASP9 + APPL1 -/- CASP3
  KIF7 --- SUFU
  Nitric oxide -| KEAP1
  BCL2L1 -| BAX; BAK1
  BAK1 -> CYCS group
  BAX -> CYCS group
  PMAIP1 -| BCL2
  BCL2 -| BAX
  BAD -| BCL2
  BBC3 -| BCL2
  BCL2L11 -| BCL2
  MECOM -> the complex of CTBP1/CTBP2 + HDAC1/HDAC2
  WNT1 group -> the complex of FZD7 group (FZD7, FZD1, FZD2, FZD3, FZD4, FZD8, FZD5, FZD6, FZD10, FZD9) + LRP5/LRP6
  the complex of FZD7 group + LRP5/LRP6 -> DVL1/DVL3/DVL2
  DVL1/DVL3/DVL2 -| GSK3B
  GSK3B -/- CTNNB1
  CTNNB1 -> TCF7 group (TCF7, TCF7L1, TCF7L2, LEF1)
  TCF7 group => 101420644 [BIRC5]; MYC; CCND1
  F2 -> F2R group (F2R, F2RL3, LPAR1, LPAR2, LPAR3, LPAR5, LPAR6, AGTR1); CXCR4
  AGT -> F2R group; CXCR4
  FRAT1/FRAT2 --- DVL1/DVL3/DVL2
  RUNX1/MECOM -> the complex of CTBP1/CTBP2 + HDAC1/HDAC2
  Prostaglandin E2 -> PTGER1 group (PTGER1, PTGER2, PTGER3, PTGER4)
  CXCL12 -> CXCR4
  1-Acyl-sn-glycerol 3-phosphate -> F2R group; CXCR4
  101423556 [CDKN2A] -/- MDM2
  MDM2 -| TP53
  TP53 -/- CDKN1A; GADD45A/GADD45G/GADD45B; BAK1; POLK; BAX; DDB2
  CDKN1A -| the complex of CCND1/CCND2/CCND3 + CDK4/CDK6
  the complex of CCND1/CCND2/CCND3 + CDK4/CDK6 phosphorylates RB1
  RB1 -+- E2F2/E2F3
  COL4A5 group (COL4A5, COL4A4, COL4A3, COL4A2, COL4A1, COL4A6, LAMA2, LAMA1, LAMA3, LAMA4, LAMB1, LAMB2, LAMB3, LAMB4, LAMC1, LAMC2, LAMC3, FN1) -> the complex of ITGB1 + ITGA2 group (ITGA2, ITGA2B, ITGA3, ITGA6, ITGAV)
  the complex of ITGB1 + ITGA2 group -> PTK2
  PTK2 -> PIK3CB group (PIK3CB, PIK3CD, PIK3CA, PIK3R3, PIK3R2, PIK3R1)
  PIK3CB group -> Phosphatidylinositol-3,4,5-trisphosphate
  Phosphatidylinositol-3,4,5-trisphosphate -> AKT2/AKT3/AKT1
  AKT2/AKT3/AKT1 -| GSK3B; CASP9; BAD; FOXO1/105745292 [FOXO1]; CDKN1B; CDKN1A (phosphorylation)
  AKT2/AKT3/AKT1 -> CHUK/IKBKB/IKBKG; MTOR; MDM2 (phosphorylation)
  CHUK/IKBKB/IKBKG phosphorylates NFKBIA
  NFKBIA -+- NFKB1/NFKB2/RELA
  NFKB1/NFKB2/RELA => PTGS2; NOS2; BCL2; BIRC3/XIAP/101428234 [BIRC2_3]; BCL2L1; TRAF1 group (TRAF1, TRAF2, TRAF3, TRAF4, TRAF5, TRAF6); CCND1
  MTOR -> RPS6KB2/RPS6KB1 (phosphorylation)
  BAD -| BCL2L1
  F2 -> BDKRB1 group (BDKRB1, BDKRB2, EDNRA, EDNRB)
  BDKRB1 group -> GNA11/101411610 [GNAQ]
  GNA11/101411610 [GNAQ] -> PLCB3 group (PLCB3, PLCB4, PLCB1, PLCB2)
  PLCB3 group -> D-myo-Inositol 1,4,5-trisphosphate; Diacylglycerol; Calcium cation
  Calcium cation -> RASGRP1 group (RASGRP1, RASGRP2, RASGRP3, RASGRP4)
  RASGRP1 group -> KRAS group (KRAS, HRAS, NRAS, 101414240 [NRAS])
  KRAS group -> ARAF/BRAF/RAF1; PIK3CB group; RASSF1; RALGDS group (RALGDS, 101411563 [RALGDS], 101411689 [RALGDS], 101413433 [RALGDS], 101413494 [RALGDS], 101414344 [RALGDS], 101416511 [RALGDS], 101418699 [RALGDS], 101419028 [RALGDS], 101419675 [RALGDS], 101419801 [RALGDS], 101419900 [RALGDS], 101420394 [RALGDS], 101421543 [RALGDS], 101421938 [RALGDS], 101423539 [RALGDS], 101424175 [RALGDS], 101424964 [RALGDS], 101425018 [RALGDS], 101425147 [RALGDS], 101425228 [RALGDS], 101428037 [RALGDS], 101429523 [RALGDS], 101430859 [RALGDS], 101432719 [RALGDS], 101432932 [RALGDS], 101433374 [RALGDS], 101435973 [RALGDS], 101437183 [RALGDS], 101439197 [RALGDS], 101440090 [RALGDS], 101441865 [RALGDS], 101443536 [RALGDS], 101443821 [RALGDS], 101444389 [RALGDS], 101445955 [RALGDS], 101447303 [RALGDS], 105745277 [RALGDS])
  ARAF/BRAF/RAF1 -> MAP2K1/MAP2K2 (phosphorylation)
  MAP2K1/MAP2K2 -> MAPK1/MAPK3 (phosphorylation)
  MAPK1/MAPK3 -> JUN; FOS; MYC; ETS1; RPS6KA5 (phosphorylation)
  MYC => VEGFA group; CXCL8; MMP1 group (MMP1, MMP2, MMP9, 101432285 [MMP1]); CCND1; CDK4
  FOS => VEGFA group; CXCL8; MMP1 group; CCND1; CDK4
  JUN => VEGFA group; CXCL8; MMP1 group; CCND1; CDK4
  RPS6KA5 => MYC
  ETS1 => VEGFA group; MMP1 group; CXCL8; CCND1; CDK4
  RASSF1 -/- STK4; CCND1
  RALGDS group -> RALA/RALB; RAC1 group (RAC1, RAC2, RAC3, RHOA, 101443396 [RHOA])
  RAC1 group ..> MAPK10/MAPK8/MAPK9
  RALA/RALB -> RALBP1; PLD2/101441754 [PLD1_2]
  PLD2/101441754 [PLD1_2] -> Phosphatidate
  RALBP1 -| CDC42 group (CDC42, RAC1, RAC2, RAC3)
  Diacylglycerol -> PRKCA/PRKCB/PRKCG; RASGRP1 group
  KNG1 -> BDKRB1 group
  EDN1 -> BDKRB1 group
  BCR/ABL1 -> STAT5A/STAT5B; GRB2
  BCR/ABL1 -> the complex of CRK/CRKL + CBL (phosphorylation)
  the complex of CRK/CRKL + CBL -> PIK3CB group
  STAT5A/STAT5B => BCL2L1; PIM1/PIM2
  GRB2 -> SOS2
  SOS2 -> KRAS group
  PTEN -/- Phosphatidylinositol-3,4,5-trisphosphate
  NKX3-1 -/- AKT2/AKT3/AKT1
  101423556 [CDKN2A] -/- the complex of CCND1/CCND2/CCND3 + CDK4/CDK6
  TERT -> DNA
  the complex of MYC + MAX/101436647 [MAX]/111761346 [MAX] -| ZBTB17
  the complex of MYC + MAX/101436647 [MAX]/111761346 [MAX] => CKS2/CKS1B/101445433 [CKS1]
  ZBTB17 => CDKN2B
  CDKN2B -| the complex of CCND1/CCND2/CCND3 + CDK4/CDK6
  CKS2/CKS1B/101445433 [CKS1] -> the complex of SKP2 + SKP1 group (SKP1, CUL1, RBX1, 101437683 [SKP1])
  the complex of SKP2 + SKP1 group -| CDKN1B
  CDKN1B -| the complex of CDK2 + CCNE1/CCNE2
  the complex of CDK2 + CCNE1/CCNE2 phosphorylates RB1
  AGT -> BDKRB1 group
  IL2 group (IL2, IL3, IL4, IL5, IL6, IL7, IL12A, IL12B, IL15, IL23A, EPO, IFNG, 101429481 [IL6], 101418868 [IFNA], 101419317 [IFNA], 101419758 [IFNA], 101425111 [IFNA], 101432987 [IFNA], 101447879 [IFNA]) -> IL2RA group (IL2RA, IL2RB, IL2RG, IL4R, CSF2RB, IL5RA, IL6R, IL6ST, IL7R, IL12RB1, IL12RB2, IL13RA1, IL15RA, IL23R, EPOR, IFNAR1, IFNAR2, IFNGR1, IFNGR2)
  IL2RA group -> JAK1/JAK2/JAK3
  JAK1/JAK2/JAK3 -> STAT3; STAT1; STAT5A/STAT5B; STAT2/STAT4/STAT6 (phosphorylation)
  STAT3 => VEGFA group
  STAT1 => VEGFA group
  TGFA -> EGFR
  EGFR -> PIK3CB group; JAK1/JAK2/JAK3; PLCG1/PLCG2
  PLCG1/PLCG2 -> Diacylglycerol; Calcium cation
  PRKCA/PRKCB/PRKCG -> ARAF/BRAF/RAF1; ELK1
  PRKCA/PRKCB/PRKCG ..> KRAS group
  Calcium cation -> PRKCA/PRKCB/PRKCG; CALML4 group (CALML4, CALM2, CALM1, CALM3, 101430299 [CALM], 101437415 [CALM], 105744587 [CALM])
  CALML4 group -> CAMK2G group (CAMK2G, CAMK2D, CAMK2A, CAMK2B)
  CAMK2G group -> KRAS group (indirect effect)
  PDGFA/PDGFB -> PDGFRA/PDGFRB
  PDGFRA/PDGFRB -> PLCG1/PLCG2; GRB2; PIK3CB group
  IGF1/IGF2 -> IGF1R
  IGF1R -> PLCG1/PLCG2; GRB2; PIK3CB group
  KITLG -> KIT
  KIT -> PIK3CB group; GRB2
  FLT3LG -> FLT3
  FLT3 -> PIK3CB group; GRB2
  EGF -> EGFR
  ERBB2 -> PIK3CB group; JAK1/JAK2/JAK3
  EML4/ALK -> JAK1/JAK2/JAK3; PIK3CB group
  EML4/ALK -> KRAS group (indirect effect)
  RASSF5 --- RASSF1
  HGF -> MET
  MET -> GRB2
  FGF1 group (FGF1, FGF2, FGF9, FGF4, FGF3, FGF8, FGF16, FGF18, FGF5, FGF7, FGF17, FGF10, FGF6, FGF20, FGF19, FGF21, FGF23) -> FGFR1 group (FGFR1, FGFR2, FGFR3, FGFR4)
  FGFR1 group -> GRB2
  NTRK1 group (NTRK1, TPM3, TPR, TFG, 101410672 [TPM3], 101421589 [TFG]) ..> KRAS group
  RET/CCDC6/NCOA4 ..> KRAS group
  RASSF1 -/- KRAS group
  DAPK1/DAPK3/DAPK2 -/- MAPK1/MAPK3
  PAX8/PPARG --- RXRA/RXRB/RXRG
  Estradiol-17beta --- the complex of NCOA1/NCOA3 + FOS/JUN/SP1 + ESR1/ESR2
  the complex of NCOA1/NCOA3 + FOS/JUN/SP1 + ESR1/ESR2 => CCND1; MYC; PPARD
  ZBTB16/RARA => JUP; CCNA1/CCNA2
  JUP => PPARD; MYC; CCND1
  JUP --- TCF7 group
  PML/RARA -| SPI1
  PML/RARA => JUP; CCNA1/CCNA2
  SPI1 -/- CSF3R; CSF1R
  RUNX1/RUNX1T1 -| SPI1; CEBPA
  RUNX1/RUNX1T1 => JUP
  RUNX1/RUNX1T1 -/- CSF1R
  CEBPA -/- CSF3R; IL6/101429481 [IL6]; E2F2/E2F3; MYC
  RUNX1 -/- CSF1R
  EML4/ALK -> PLCG1/PLCG2
  Retinoate/9-cis-Retinoic acid -/- the complex of RARB + RXRA/RXRB/RXRG
  Estradiol-17beta --- ESR1/ESR2

Genes
  WNT2 (101432213): protein Wnt-2 precursor [K00182]
  WNT2B (101436827): protein Wnt-2b [K00182]
  WNT3 (101416017): proto-oncogene Wnt-3 [K00312]
  WNT3A (101447314): protein Wnt-3a [K00312]
  NQO1 (101445103): NAD(P)H dehydrogenase (quinone) [K00355; EC 1.6.5.2]
  WNT4 (101425823): protein Wnt-4 [K00408]
  WNT5A (101413304): protein Wnt-5a isoform X1 [K00444]
  WNT5B (101441152): protein Wnt-5b [K00444]
  WNT6 (101415471): protein Wnt-6 [K00445]
  HMOX1 (101420627): heme oxygenase 1 [K00510; EC 1.14.14.18]
  WNT7A (101428728): wingless-type MMTV integration site family, member 7 [K00572]
  WNT8A (101419396): protein Wnt-8a [K00714]
  WNT8B (101427420): protein Wnt-8b [K00714]
  MGST1 (101411152): microsomal glutathione S-transferase 1 [K00799; EC 2.5.1.18]
  MGST2 (101420329): microsomal glutathione S-transferase 2 isoform X1 [K00799; EC 2.5.1.18]
  MGST3 (101425473): microsomal glutathione S-transferase 3 [K00799; EC 2.5.1.18]
  101430257: glutathione S-transferase [K00799; EC 2.5.1.18]
  101430967: glutathione S-transferase [K00799; EC 2.5.1.18]
  101432311: glutathione S-transferase [K00799; EC 2.5.1.18]
  GSTO1 (101433517): LOW QUALITY PROTEIN: glutathione S-transferase omega-1 [K00799; EC 2.5.1.18]
  GSTO2 (101433952): glutathione S-transferase omega-2 isoform X1 [K00799; EC 2.5.1.18]
  GSTM3 (101437181): glutathione S-transferase Mu 3 [K00799; EC 2.5.1.18]
  101437898: glutathione S-transferase [K00799; EC 2.5.1.18]
  101438498: glutathione S-transferase [K00799; EC 2.5.1.18]
  101440630: glutathione S-transferase [K00799; EC 2.5.1.18]
  101441352: glutathione S-transferase [K00799; EC 2.5.1.18]
  101442377: glutathione S-transferase [K00799; EC 2.5.1.18]
  101443282: glutathione S-transferase [K00799; EC 2.5.1.18]
  101443718: glutathione S-transferase [K00799; EC 2.5.1.18]
  101443729: glutathione S-transferase [K00799; EC 2.5.1.18]
  GSTT2B (101444469): glutathione S-transferase theta-2B [K00799; EC 2.5.1.18]
  PIK3CB (101426945): phosphatidylinositol 4,5-bisphosphate 3-kinase catalytic subunit beta isoform [K00922; EC 2.7.1.153]
  PIK3CD (101443761): phosphatidylinositol 4,5-bisphosphate 3-kinase catalytic subunit delta isoform isoform X1 [K00922; EC 2.7.1.153]
  PIK3CA (101444276): phosphatidylinositol 4,5-bisphosphate 3-kinase catalytic subunit alpha isoform [K00922; EC 2.7.1.153]
  WNT9A (101412391): LOW QUALITY PROTEIN: protein Wnt-9a [K01064]
  WNT9B (101444123): protein Wnt-9b [K01064]
  PTEN (101445493): phosphatidylinositol 3,4,5-trisphosphate 3-phosphatase and dual-specificity protein phosphatase PTEN [K01110; EC 3.1.3.16, 3.1.3.48, 3.1.3.67]
  101441754: phospholipase D1-like [K01115; EC 3.1.4.4]
  PLD2 (101445951): phospholipase D2 [K01115; EC 3.1.4.4]
  PLCG1 (101411498): 1-phosphatidylinositol 4,5-bisphosphate phosphodiesterase gamma-1 [K01116; EC 3.1.4.11]
  F2 (101420795): prothrombin [K01313; EC 3.4.21.5]
  WNT10B (101430685): protein Wnt-10b isoform X2 [K01357]
  WNT10A (101435527): protein Wnt-10a [K01357]
  WNT11 (101443001): protein Wnt-11 isoform X3 [K01384]
  MMP1 (101411093): interstitial collagenase [K01388; EC 3.4.24.7]
  101432285: matrix metalloproteinase-1 (interstitial collagenase) [K01388; EC 3.4.24.7]
  MMP2 (101442293): 72 kDa type IV collagenase [K01398; EC 3.4.24.24]
  MMP9 (101438233): matrix metalloproteinase-9 [K01403; EC 3.4.24.35]
  WNT16 (101415111): protein Wnt-16 [K01558]
  FH (101432773): fumarate hydratase, mitochondrial [K01679; EC 4.2.1.2]
  APAF1 (101432735): apoptotic protease-activating factor 1 isoform X2 [K02084]
  APC2 (101412070): adenomatous polyposis coli protein 2 [K02085]
  APC (101415427): adenomatous polyposis coli protein [K02085]
  CDK4 (101416305): cyclin-dependent kinase 4 [K02089; EC 2.7.11.22]
  CDK6 (101429916): cyclin-dependent kinase 6 [K02091; EC 2.7.11.22]
  CTNNB1 (101418767): catenin beta-1 [K02105]
  AXIN1 (101411463): axin-1 [K02157]
  BAD (101414407): bcl2-associated agonist of cell death [K02158]
  BAX (101432154): apoptosis regulator BAX [K02159]
  BCL2 (101445333): apoptosis regulator Bcl-2 isoform X1 [K02161]
  CALML4 (101412843): calmodulin-like protein 4 isoform X2 [K02183]
  CALM2 (101416595): calmodulin-2 [K02183]
  CALM1 (101417995): calmodulin-1 [K02183]
  CALM3 (101426965): calmodulin-3 [K02183]
  101430299: calmodulin-like [K02183]
  101437415: calmodulin-like protein 3 [K02183]
  105744587: calmodulin-like [K02183]
  CASP3 (101441936): caspase-3 isoform X1 [K02187; EC 3.4.22.56]
  CDK2 (101413678): cyclin-dependent kinase 2 [K02206; EC 2.7.11.22]
  CKS2 (101437222): cyclin-dependent kinase regulatory subunit CKS1 [K02219]
  CKS1B (101438689): cyclin-dependent kinase regulatory subunit CKS1 [K02219]
  101445433: cyclin-dependent kinase regulatory subunit CKS1 [K02219]
  FZD2 (101443748): LOW QUALITY PROTEIN: frizzled-2 [K02235]
  FZD3 (101417966): frizzled-3 [K02329]
  DVL1 (101411225): segment polarity protein dishevelled homolog DVL-1 [K02353]
  DVL3 (101435196): segment polarity protein dishevelled homolog DVL-3 isoform X1 [K02353]
  DVL2 (101439692): LOW QUALITY PROTEIN: segment polarity protein dishevelled homolog DVL-2 [K02353]
  FZD4 (101431024): LOW QUALITY PROTEIN: frizzled-4 [K02354]
  FADD (101415698): FAS-associated death domain protein [K02373]
  FZD8 (101434005): LOW QUALITY PROTEIN: frizzled-8 [K02375]
  FZD5 (101436426): frizzled-5 [K02375]
  FZD6 (101426088): frizzled-6 [K02376]
  FZD7 (101422116): frizzled-7 [K02432]
  FZD1 (101426543): frizzled-1 [K02432]
  NFKB1 (101437556): LOW QUALITY PROTEIN: nuclear factor NF-kappa-B p105 subunit [K02580]
  NOTCH1 (101426255): LOW QUALITY PROTEIN: neurogenic locus notch homolog protein 1 [K02599]
  TCF7 (101411457): LOW QUALITY PROTEIN: transcription factor 7 [K02620]
  PIK3R3 (101423744): phosphatidylinositol 3-kinase regulatory subunit gamma [K02649]
  PIK3R2 (101433347): phosphatidylinositol 3-kinase regulatory subunit beta [K02649]
  PIK3R1 (101435351): phosphatidylinositol 3-kinase regulatory subunit alpha isoform X1 [K02649]
  PRKCA (101447838): protein kinase C alpha type isoform X1 [K02677; EC 2.7.11.13]
  ETS1 (101426661): protein C-ets-1 isoform X1 [K02678]
  HRAS (101419480): GTPase HRas isoform X1 [K02833]
  FZD10 (101429184): frizzled-10 [K02842]
  FZD9 (101437790): frizzled-9 [K02842]
  LRP5 (101416179): low-density lipoprotein receptor-related protein 5 [K03068]
  LRP6 (101423227): low-density lipoprotein receptor-related protein 6 [K03068]
  FRAT1 (101447222): proto-oncogene FRAT1 [K03069]
  GSK3B (101417330): glycogen synthase kinase-3 beta isoform X1 [K03083; EC 2.7.11.26]
  SKP1 (101411899): S-phase kinase-associated protein 1 [K03094]
  101437683: S-phase kinase-associated protein 1 [K03094]
  FRAT2 (101434851): frequently rearranged in advanced T-cell lymphomas 2 [K03096]
  SOS2 (101433544): son of sevenless homolog 2 [K03099]
  TRAF1 (101422831): TNF receptor-associated factor 1 isoform X1 [K03172]
  TRAF2 (101412100): TNF receptor-associated factor 2 [K03173; EC 2.3.2.27]
  TRAF3 (101437632): TNF receptor-associated factor 3 [K03174]
  TRAF6 (101438500): TNF receptor-associated factor 6 [K03175; EC 2.3.2.27]
  NTRK1 (101425856): high affinity nerve growth factor receptor isoform X1 [K03176; EC 2.7.10.1]
  WNT1 (101431125): proto-oncogene Wnt-1 [K03209]
  CUL1 (101415205): LOW QUALITY PROTEIN: cullin-1 [K03347]
  POLK (101423502): DNA polymerase kappa isoform X1 [K03511; EC 2.7.7.7]
  RBX1 (101444027): E3 ubiquitin-protein ligase RBX1 [K03868; EC 2.3.2.32]
  CUL2 (101421380): cullin-2 isoform X1 [K03870]
  ELOC (101415135): elongin-C [K03872]
  ELOB (101444861): elongin-B [K03873]
  SKP2 (101439951): S-phase kinase-associated protein 2 isoform X1 [K03875]
  KNG1 (101447220): kininogen-1 isoform X1 [K03898]
  F2R (101431151): proteinase-activated receptor 1 [K03914]
  BDKRB1 (101438023): LOW QUALITY PROTEIN: B1 bradykinin receptor [K03915]
  BDKRB2 (101438470): LOW QUALITY PROTEIN: B2 bradykinin receptor [K03916]
  HSP90AA1 (101442872): heat shock protein HSP 90-alpha A2 [K04079]
  AGTR1 (101437710): type-1 angiotensin II receptor [K04166]
  CXCR4 (101440322): C-X-C chemokine receptor type 4 [K04189]
  EDNRA (101445733): endothelin-1 receptor [K04197]
  EDNRB (101440911): endothelin receptor type B [K04198]
  F2RL3 (101429506): LOW QUALITY PROTEIN: proteinase-activated receptor 4 [K04236]
  PTGER1 (101436795): prostaglandin E receptor 1 [K04258]
  PTGER2 (101410978): prostaglandin E2 receptor EP2 subtype [K04259]
  PTGER3 (101429693): prostaglandin E2 receptor EP3 subtype isoform X1 [K04260]
  PTGER4 (101445371): prostaglandin E2 receptor EP4 subtype [K04261]
  LPAR6 (101441273): lysophosphatidic acid receptor 6 [K04273]
  LPAR1 (101420804): lysophosphatidic acid receptor 1 isoform X1 [K04289]
  LPAR2 (101429047): lysophosphatidic acid receptor 2 [K04291]
  LPAR3 (101437562): lysophosphatidic acid receptor 3 [K04294]
  101413809: cAMP-dependent protein kinase type 2 [K04345; EC 2.7.11.11]
  PRKACB (101423692): LOW QUALITY PROTEIN: cAMP-dependent protein kinase catalytic subunit beta [K04345; EC 2.7.11.11]
  PRKACA (101445596): uncharacterized protein LOC101445596 [K04345; EC 2.7.11.11]
  GNA12 (101425884): guanine nucleotide-binding protein subunit alpha-12 [K04346]
  GNG12 (101419849): guanine nucleotide-binding protein G(I)/G(S)/G(O) subunit gamma-12 [K04347]
  RASGRP1 (101441784): RAS guanyl-releasing protein 1 isoform X1 [K04350]
  EGF (101418748): pro-epidermal growth factor isoform X1 [K04357]
  FGF9 (101415616): fibroblast growth factor 9 [K04358]
  FGF4 (101421519): fibroblast growth factor 4 [K04358]
  FGF3 (101421964): fibroblast growth factor 3 [K04358]
  FGF8 (101422310): fibroblast growth factor 8 isoform X1 [K04358]
  FGF16 (101428775): fibroblast growth factor 16 [K04358]
  FGF18 (101429151): fibroblast growth factor 18 [K04358]
  FGF5 (101433683): fibroblast growth factor 5 [K04358]
  FGF7 (101436951): fibroblast growth factor 7 [K04358]
  FGF17 (101442177): fibroblast growth factor 17 isoform X1 [K04358]
  FGF10 (101443033): fibroblast growth factor 10 [K04358]
  FGF6 (101444714): fibroblast growth factor 6 [K04358]
  FGF20 (101447924): fibroblast growth factor 20 [K04358]
  PDGFA (101420455): platelet-derived growth factor subunit A [K04359]
  EGFR (105746538): epidermal growth factor receptor [K04361; EC 2.7.10.1]
  FGFR1 (101427669): fibroblast growth factor receptor 1 isoform X3 [K04362; EC 2.7.10.1]
  PDGFRA (101428297): LOW QUALITY PROTEIN: platelet-derived growth factor receptor alpha [K04363; EC 2.7.10.1]
  GRB2 (101422156): growth factor receptor-bound protein 2 [K04364]
  BRAF (101411989): LOW QUALITY PROTEIN: serine/threonine-protein kinase B-raf [K04365; EC 2.7.11.1]
  RAF1 (101421211): RAF proto-oncogene serine/threonine-protein kinase isoform X1 [K04366; EC 2.7.11.1]
  MAP2K1 (101435268): dual specificity mitogen-activated protein kinase kinase 1 isoform X1 [K04368; EC 2.7.12.2]
  MAP2K2 (101420546): mitogen-activated protein kinase kinase 2 [K04369; EC 2.7.12.2]
  MAPK1 (101430570): mitogen-activated protein kinase 1 [K04371; EC 2.7.11.24]
  MAPK3 (101435742): mitogen-activated protein kinase 3 [K04371; EC 2.7.11.24]
  ELK1 (101420045): ETS domain-containing protein Elk-1 [K04375]
  MYC (101411312): myc proto-oncogene protein isoform X1 [K04377]
  FOS (101431782): proto-oncogene c-Fos [K04379]
  AXIN2 (101412476): axin-2 isoform X1 [K04385]
  TGFBR2 (101430016): TGF-beta receptor type-2 [K04388; EC 2.7.11.30]
  FASLG (101417353): tumor necrosis factor ligand superfamily member 6 [K04389]
  FAS (101413233): tumor necrosis factor receptor superfamily member 6 isoform X1 [K04390]
  RAC1 (101421086): LOW QUALITY PROTEIN: ras-related C3 botulinum toxin substrate 1 [K04392]
  CDC42 (101421534): cell division control protein 42 homolog isoform X1 [K04393]
  CASP7 (101429170): caspase-7 [K04397; EC 3.4.22.60]
  CASP8 (101432853): caspase-8 [K04398; EC 3.4.22.61]
  CASP9 (101432519): caspase-9 [K04399; EC 3.4.22.62]
  GADD45A (101418819): growth arrest and DNA damage-inducible protein GADD45 alpha [K04402]
  GADD45G (101439228): growth arrest and DNA damage-inducible protein GADD45 gamma [K04402]
  GADD45B (101447415): growth arrest and DNA damage-inducible protein GADD45 beta [K04402]
  STK4 (101416934): serine/threonine-protein kinase 4 [K04411]
  CRK (101424990): adapter molecule crk isoform X1 [K04438]
  CRKL (101434926): crk-like protein isoform X1 [K04438]
  MAPK10 (101416102): mitogen-activated protein kinase 10 isoform X1 [K04440; EC 2.7.11.24]
  MAPK8 (101421932): mitogen-activated protein kinase 8 isoform X1 [K04440; EC 2.7.11.24]
  MAPK9 (101423710): mitogen-activated protein kinase 9 [K04440; EC 2.7.11.24]
  RPS6KA5 (101418890): ribosomal protein S6 kinase alpha-5 [K04445; EC 2.7.11.1]
  JAK2 (101416389): tyrosine-protein kinase JAK2 [K04447; EC 2.7.10.2]
  JUN (101412001): transcription factor AP-1 [K04448]
  TP53 (101416069): cellular tumor antigen p53 [K04451]
  MAX (101424026): protein max isoform X2 [K04453]
  101436647: protein max-like [K04453]
  111761346: LOW QUALITY PROTEIN: protein max-like [K04453]
  AKT2 (101419022): RAC-beta serine/threonine-protein kinase isoform X1 [K04456; EC 2.7.11.1]
  AKT3 (101428799): RAC-gamma serine/threonine-protein kinase isoform X1 [K04456; EC 2.7.11.1]
  AKT1 (101445813): RAC-alpha serine/threonine-protein kinase [K04456; EC 2.7.11.1]
  MECOM (101438899): MDS1 and EVI1 complex locus protein EVI1 isoform X2 [K04462; EC 2.1.1.367]
  CHUK (101429772): inhibitor of nuclear factor kappa-B kinase subunit alpha isoform X1 [K04467; EC 2.7.11.10]
  NFKB2 (101413963): nuclear factor NF-kappa-B p100 subunit [K04469]
  RAD51 (101442292): DNA repair protein RAD51 homolog 1 [K04482]
  TCF7L1 (101417902): transcription factor 7-like 1 [K04490]
  TCF7L2 (101433286): LOW QUALITY PROTEIN: transcription factor 7-like 2 [K04491]
  LEF1 (101428006): lymphoid enhancer-binding factor 1 isoform X2 [K04492]
  CTBP1 (101430689): C-terminal-binding protein 1 [K04496; EC 1.1.1.428]
  CTBP2 (101434905): C-terminal-binding protein 2 isoform X1 [K04496; EC 1.1.1.428]
  CREBBP (101419186): LOW QUALITY PROTEIN: CREB-binding protein [K04498; EC 2.3.1.48]
  EP300 (101443141): LOW QUALITY PROTEIN: histone acetyltransferase p300 [K04498; EC 2.3.1.48]
  SMAD2 (101429090): mothers against decapentaplegic homolog 2 [K04500]
  SMAD4 (101427870): mothers against decapentaplegic homolog 4 [K04501]
  CCND1 (101420648): G1/S-specific cyclin-D1 [K04503]
  PPARD (101416677): LOW QUALITY PROTEIN: peroxisome proliferator-activated receptor delta [K04504]
  RHOA (101413434): transforming protein RhoA [K04513]
  101443396: transforming protein RhoA-like isoform X1 [K04513]
  ROCK1 (101439506): rho-associated protein kinase 1 isoform X2 [K04514; EC 2.7.11.39]
  CAMK2G (101427403): calcium/calmodulin-dependent protein kinase type II subunit gamma [K04515; EC 2.7.11.17]
  CAMK2D (101438745): calcium/calmodulin-dependent protein kinase type II subunit delta isoform X4 [K04515; EC 2.7.11.17]
  CAMK2A (101442429): calcium/calmodulin-dependent protein kinase type II subunit alpha isoform X2 [K04515; EC 2.7.11.17]
  CAMK2B (101445683): LOW QUALITY PROTEIN: calcium/calmodulin-dependent protein kinase type II subunit beta [K04515; EC 2.7.11.17]
  GNB1 (101420741): guanine nucleotide-binding protein G(I)/G(S)/G(T) subunit beta-1 [K04536]
